Aminobenzoate degradation - Phreatobacter cathodiphilus
KEGG pathway phr00627
Organism: Phreatobacter cathodiphilus (Prokaryotes > Bacteria > Alphaproteobacteria > Phreatobacter)
Genes are placed on KEGG's reference pathway by orthology. The organism may not use every step.
Class: Metabolism > Xenobiotics biodegradation and metabolism

## Reactions
- Anthranilate => Anthraniloyl-CoA. ATP + Anthranilate + CoA <=> AMP + Diphosphate + Anthraniloyl-CoA (R00982, EC 6.2.1.32). Catalysed by 2-aminobenzoate-CoA ligase: C6569_02065.
- Anthraniloyl-CoA => 2-Amino-5-oxocyclohex-1-enecarbonyl-CoA. Anthraniloyl-CoA + Oxygen + 2 NADH + 2 H+ <=> 2-Amino-5-oxocyclohex-1-enecarbonyl-CoA + H2O + 2 NAD+ (R03998, EC 1.14.13.40). Catalysed by anthraniloyl-CoA monooxygenase: C6569_02045.
- Anthraniloyl-CoA => 2-Amino-5-oxocyclohex-1-enecarbonyl-CoA. Anthraniloyl-CoA + Oxygen + 2 NADPH + 2 H+ <=> 2-Amino-5-oxocyclohex-1-enecarbonyl-CoA + H2O + 2 NADP+ (R03999, EC 1.14.13.40). Catalysed by anthraniloyl-CoA monooxygenase: C6569_02045.
- Benzoyl phosphate => Benzoate. Benzoyl phosphate + H2O <=> Benzoate + Orthophosphate (R01421, EC 3.6.1.7). Catalysed by acylphosphatase: C6569_09560.
- Links Ferulate and Feruloyl-CoA. Ferulate + CoA + ATP <=> Feruloyl-CoA + Products of ATP breakdown (R05744, EC 6.2.1.34). Catalysed by trans-feruloyl-CoA synthase: C6569_04910, C6569_15055.
- Crotonoyl-CoA => (S)-3-Hydroxybutanoyl-CoA. (S)-3-Hydroxybutanoyl-CoA <=> Crotonoyl-CoA + H2O (R03026, EC 4.2.1.17). Catalysed by enoyl-CoA hydratase: C6569_15720.
- Benzonitrile => Benzamide. Benzonitrile + H2O <=> Benzamide (R05596, EC 4.2.1.84). Catalysed by nitrile hydratase subunit alpha: C6569_03205, nthA (C6569_12495); nitrile hydratase subunit beta: C6569_03210, C6569_03215, nthB (C6569_12500).
- Benzamide => Benzoate. Benzamide + H2O <=> Benzoate + Ammonia (R05590, EC 3.5.1.4). Catalysed by amidase: C6569_00450, C6569_02440, C6569_04400, C6569_04460, C6569_09705, C6569_20510.
- 2-Pyrone-4,6-dicarboxylate => (1E)-4-Oxobut-1-ene-1,2,4-tricarboxylate. 2-Pyrone-4,6-dicarboxylate + H2O <=> (1E)-4-Oxobut-1-ene-1,2,4-tricarboxylate (R04277, EC 3.1.1.57). Catalysed by 2-pyrone-4,6-dicarboxylate lactonase: C6569_13335.
